Chromatin organisation > post-translational histone modification > histone acetylation > NuA4 histone acetyltransferase complex > Piccolo module > methylation reader component ING1
Coffea canephora, MapMan bin assignment (PLAZA 5.0)

Identifier: 12.3.1.1.1.4
Parent bin: Chromatin organisation > post-translational histone modification > histone acetylation > NuA4 histone acetyltransferase complex > Piccolo module

Genes assigned to this bin (2):
- Cc00_g05140
- Cc03_g07050
